Thymidylate biosynthesis in Methylobacillus flagellatus KT

Genome GCF_000013705.1 (Betaproteobacteria); 4 of 7 orthologous groups present.

- Dcd, dCTP deaminase (COG0717; EC 3.5.4.13): MFLA_RS04695 (WP_011479281.1, 188 aa)
  dCTP + H2O + H(+) = dUTP + NH4(+)
- Dut, dUTP pyrophosphatase (dUTPase) (COG0756; EC 3.6.1.23): MFLA_RS01620 (WP_011478681.1, 150 aa)
  dUTP + H2O = dUMP + diphosphate + H(+)
- ThyA, Thymidylate synthase (COG0207; EC 2.1.1.45): MFLA_RS04645 (WP_011479271.1, 264 aa)
  dUMP + (6R)-5,10-methylene-5,6,7,8-tetrahydrofolate = 7,8-dihydrofolate + dTMP
- Tmk, Thymidylate kinase (COG0125; EC 2.7.4.9): MFLA_RS07690 (WP_011479722.1, 203 aa)
  dTMP + ATP = dTDP + ADP
Not found in this genome: NrdD (COG1328), Dut2 (COG4508), ThyX (COG1351)
